Organism: Flavobacterium omnivorum. Proteins placed by automatic annotation (unreviewed entries).

Sub-pathway: N(2)-acetyl-L-ornithine from L-glutamate
Step 2 of 4: acetylglutamate kinase (EC 2.7.2.8). Genes: argB (SAMN04488062_11664, A0A1G8FW60)
  N-acetyl-L-glutamate + ATP = N-acetyl-L-glutamyl 5-phosphate + ADP [RHEA:14629]
Step 3 of 4: N-acetyl-gamma-glutamyl-phosphate reductase (EC 1.2.1.38). Genes: argC (SAMN04488062_11659, A0A1G8FV43)
  N-acetyl-L-glutamate 5-semialdehyde + phosphate + NADP(+) = N-acetyl-L-glutamyl 5-phosphate + NADPH + H(+) [RHEA:21588]

Sub-pathway: carbamoyl phosphate from bicarbonate
Step 1 of 1: carbamoyl-phosphate synthase (glutamine-hydrolyzing) (EC 6.3.5.5). Genes: carA (SAMN04488062_11082, A0A1G8DQF1)
  hydrogencarbonate + L-glutamine + 2 ATP + H2O = carbamoyl phosphate + L-glutamate + 2 ADP + phosphate + 2 H(+) [RHEA:18633]
  L-glutamine + H2O = L-glutamate + NH4(+) [RHEA:15889]

Sub-pathway: L-arginine from L-ornithine and carbamoyl phosphate
Step 3 of 3: argininosuccinate lyase (EC 4.3.2.1). Genes: argH (SAMN04488062_11667, A0A1G8FVS8)
  2-(N(omega)-L-arginino)succinate = fumarate + L-arginine [RHEA:24020]

Not placed at a step:
Member: N-succinylornithine carbamoyltransferase (EC 2.1.3.11). Genes: argF' (SAMN04488062_11663, A0A1G8FVM6)
  N(2)-succinyl-L-ornithine + carbamoyl phosphate = N(2)-succinyl-L-citrulline + phosphate + H(+) [RHEA:25884]
Other members. Genes: SAMN04488062_11658 (A0A1G8FV08)

Pathway: L-arginine biosynthesis (amino-acid biosynthesis) in Flavobacterium omnivorum.
